Organism: Microbacterium enclense. Proteins placed by automatic annotation (unreviewed entries).

Sub-pathway: L-seryl-tRNA(Sec) from L-serine and tRNA(Sec)
Step 1 of 1: serine--tRNA ligase (EC 6.1.1.11). Genes: serS (SAMN05216418_3338, A0A1G6QQG8)
  tRNA(Sec) + L-serine + ATP = L-seryl-tRNA(Sec) + AMP + diphosphate + H(+) [RHEA:42580]
  tRNA(Ser) + L-serine + ATP = L-seryl-tRNA(Ser) + AMP + diphosphate + H(+) [RHEA:12292]

Pathway: selenocysteinyl-tRNA(Sec) biosynthesis (aminoacyl-trna biosynthesis) in Microbacterium enclense.
